UMP biosynthesis via de novo pathway in Plasmodium gallinaceum

Class: Pyrimidine metabolism. Proteins placed by automatic annotation (unreviewed entries).

Sub-pathway: (S)-dihydroorotate from bicarbonate
Step 2 of 3: aspartate carbamoyltransferase (EC 2.1.3.2). Genes: PGAL8A_00255900 (A0A1J1GRU6)
  carbamoyl phosphate + L-aspartate = N-carbamoyl-L-aspartate + phosphate + H(+) [RHEA:20013]

Sub-pathway: orotate from (S)-dihydroorotate (quinone route)
Step 1 of 1: dihydroorotate dehydrogenase (quinone) (EC 1.3.5.2). Genes: PGAL8A_00131800 (A0A1J1GMX2)
  (S)-dihydroorotate + a quinone = orotate + a quinol [RHEA:30187]

Sub-pathway: UMP from orotate
Step 2 of 2: orotidine-5'-phosphate decarboxylase (EC 4.1.1.23). Genes: OMPDC (PGAL8A_00482500, A0A1J1GY65)
  orotidine 5'-phosphate + H(+) = UMP + CO2 [RHEA:11596]

Not placed at a step:
Other members. Genes: PGAL8A_00232500 (A0A1J1GUD8), OPRT (PGAL8A_00034100, A0A1J1H027)
